Pathway: Nicotinate and nicotinamide metabolism - Flavobacterium gilvum
KEGG pathway fgl00760
Organism: Flavobacterium gilvum (Prokaryotes > Bacteria > Bacteroidota > Flavobacterium)
The steps and any description are KEGG's general ones. This genome's genes are matched to them by orthology.
Class: Metabolism > Metabolism of cofactors and vitamins

[NAD biosynthesis, aspartate => quinolinate => NAD (module M00115, complete in this genome)]
Step 1: L-Aspartate => Iminoaspartate. L-Aspartate + Oxygen <=> Iminoaspartate + Hydrogen peroxide (R00481, EC 1.4.3.16). Catalysed by L-aspartate oxidase: EM308_07825.
Step 2: Iminoaspartate => Quinolinate. Quinolinate + 2 H2O + Orthophosphate <=> Iminoaspartate + Glycerone phosphate (R04292, EC 2.5.1.72). Catalysed by quinolinate synthase: EM308_07830.
Step 3: Quinolinate => Nicotinate D-ribonucleotide. Nicotinate D-ribonucleotide + Diphosphate + CO2 <=> Quinolinate + 5-Phospho-alpha-D-ribose 1-diphosphate (R03348, EC 2.4.2.19). Catalysed by nicotinate-nucleotide pyrophosphorylase (carboxylating): EM308_15040.
Step 4: Nicotinate D-ribonucleotide <=> Deamino-NAD+. ATP + Nicotinate D-ribonucleotide <=> Diphosphate + Deamino-NAD+ (R03005, EC 2.7.7.18). Catalysed by nicotinate-nucleotide adenylyltransferase: EM308_03380.
Step 5: Deamino-NAD+ => NAD+. ATP + Deamino-NAD+ + Ammonia <=> AMP + Diphosphate + NAD+ (R00189, EC 6.3.1.5). Catalysed by NAD+ synthase: EM308_06995.

[Further reactions]
* Succinate semialdehyde => Succinate. Succinate semialdehyde + NAD+ + H2O <=> Succinate + NADH + H+ (R00713, EC 1.2.1.16). Catalysed by succinate-semialdehyde dehydrogenase / glutarate-semialdehyde dehydrogenase: EM308_16590.
* Succinate semialdehyde => Succinate. Succinate semialdehyde + NADP+ + H2O <=> Succinate + NADPH + H+ (R00714, EC 1.2.1.16, 1.2.1.79). Catalysed by succinate-semialdehyde dehydrogenase / glutarate-semialdehyde dehydrogenase: EM308_16590.
* Nicotinate D-ribonucleotide => Nicotinate D-ribonucleoside. Nicotinate D-ribonucleotide + H2O <=> Nicotinate D-ribonucleoside + Orthophosphate (R03346, EC 3.1.3.5). Catalysed by 5'-nucleotidase: EM308_14985; 5'/3'-nucleotidase: EM308_02030.
* Nicotinate D-ribonucleoside <=> Nicotinate. Nicotinate D-ribonucleoside + Orthophosphate <=> Nicotinate + alpha-D-Ribose 1-phosphate + H+ (R02295, EC 2.4.2.1). Catalysed by purine-nucleoside phosphorylase: EM308_00165.
* Nicotinamide D-ribonucleotide <=> NAD+. ATP + Nicotinamide D-ribonucleotide <=> Diphosphate + NAD+ (R00137, EC 2.7.7.18). Catalysed by nicotinate-nucleotide adenylyltransferase: EM308_03380.
* NAD+ => NADP+. ATP + NAD+ <=> ADP + NADP+ (R00104, EC 2.7.1.23). Catalysed by NAD+ kinase: EM308_06575.
* NAD+ => Nicotinamide. NAD+ + Histone N6-acetyl-L-lysine + H2O <=> Nicotinamide + Histone-L-lysine + O-Acetyl-ADP-ribose + H+ (R10633, EC 2.3.1.286). Catalysed by NAD-dependent protein deacetylase/lipoamidase: EM308_09445.
* NAD+ => Nicotinamide. NAD+ + Protein N6-acetyl-L-lysine + H2O <=> Nicotinamide + Protein lysine + O-Acetyl-ADP-ribose + H+ (R10634, EC 2.3.1.286). Catalysed by NAD-dependent protein deacetylase/lipoamidase: EM308_09445.
* Nicotinamide D-ribonucleotide => Nicotinamide-beta-riboside. Nicotinamide D-ribonucleotide + H2O <=> Nicotinamide-beta-riboside + Orthophosphate (R02323, EC 3.1.3.5). Catalysed by 5'-nucleotidase: EM308_14985; 5'/3'-nucleotidase: EM308_02030.
* Nicotinamide-beta-riboside <=> Nicotinamide. Nicotinamide-beta-riboside + Orthophosphate <=> Nicotinamide + alpha-D-Ribose 1-phosphate (R02294, EC 2.4.2.1). Catalysed by purine-nucleoside phosphorylase: EM308_00165.

[Modules complete in this genome]
* NAD biosynthesis, aspartate => quinolinate => NAD (M00115)
